Organism: Triticum turgidum
Source: MapMan bin assignment (PLAZA 5.0)

Subcomplex (15):
TRITD3Av1G241540, TRITD3Av1G272740, TRITD3Bv1G233310, TRITD3Bv1G267560, TRITD4Bv1G205150, TRITD5Av1G130330, TRITD5Av1G137230, TRITD5Av1G256510, TRITD5Bv1G109160, TRITD5Bv1G116710, TRITD5Bv1G159200, TRITD6Av1G021250, TRITD6Av1G199300, TRITD6Bv1G033560, TRITD6Bv1G194050

MRNA adaptor activities (14):
TRITD2Av1G013390, TRITD2Av1G129060, TRITD2Bv1G018290, TRITD2Bv1G113950, TRITD4Av1G045830, TRITD4Av1G140320, TRITD4Bv1G060270, TRITD4Bv1G121280, TRITD5Av1G117920, TRITD5Bv1G095540, TRITD6Av1G177260, TRITD6Bv1G165790, TRITD7Av1G070160, TRITD7Bv1G046040

Helicase (4):
TRITD3Av1G121160, TRITD1Av1G230450, TRITD1Bv1G227970, TRITD3Bv1G103830

UAP56-associated mRNA factor (2):
TRITD4Bv1G123920, TRITD4Av1G048530

Regulatory mRNA factor (2):
TRITD2Av1G245260, TRITD3Av1G061680

Regulatory mRNA factor (5):
TRITD1Bv1G060400, TRITD2Av1G284360, TRITD2Bv1G252070, TRITD6Av1G226190, TRITD6Bv1G226010

MapMan bin: RNA processing > messenger ribonucleoparticle (mRNP) export > TREX/THO mRNP trafficking complex
Identifier: 16.10.1
Parent bin: RNA processing > messenger ribonucleoparticle (mRNP) export
Child terms with annotated genes: RNA processing > messenger ribonucleoparticle (mRNP) export > TREX/THO mRNP trafficking complex > THO subcomplex (15); RNA processing > messenger ribonucleoparticle (mRNP) export > TREX/THO mRNP trafficking complex > mRNA export adaptor activities (14); RNA processing > messenger ribonucleoparticle (mRNP) export > TREX/THO mRNP trafficking complex > helicase (UAP56) (4); RNA processing > messenger ribonucleoparticle (mRNP) export > TREX/THO mRNP trafficking complex > UAP56-associated mRNA export factor (MOS11) (2); RNA processing > messenger ribonucleoparticle (mRNP) export > TREX/THO mRNP trafficking complex > regulatory mRNA export factor (SDE5) (2); RNA processing > messenger ribonucleoparticle (mRNP) export > TREX/THO mRNP trafficking complex > regulatory mRNA export factor (ZC11A) (5)
